Ether lipid biosynthesis in Syphacia muris

Class: Glycerolipid metabolism. Proteins placed by automatic annotation (unreviewed entries).

Member: ATP-dependent NAD(P)H-hydrate dehydratase (EC 4.2.1.93). Genes: A0A0N5AGU1
  (6S)-NADHX + ATP = ADP + phosphate + NADH + H(+) [RHEA:19017]
  (6S)-NADPHX + ATP = ADP + phosphate + NADPH + H(+) [RHEA:32231]
